A KEGG organism pathway
Organism: Escherichia coli BL21(DE3) (Prokaryotes > Bacteria > Enterobacteria > Escherichia)
Projected from a reference pathway through KEGG orthologs, so not all of it need apply to this organism.

[Interactions and regulation (reference wiring, genes placed by orthology)]
* ompF activates beta-Lactam antibiotics.
* beta-Lactam antibiotics inhibits mrcA, mrdA, ftsI and the complex of acrB + acrA + tolC/yohGH.
* beta-Lactam antibiotics indirectly activates ampG and oppA group (oppA, mppA, oppB, oppC, oppD, oppF).
* oppA group indirectly activates nagZ.
* ampG indirectly activates nagZ.
* ampC inhibits beta-Lactam antibiotics.

[Genes]
* ompF (B21_00940): ompF, subunit of outer membrane porin F and The Colicin A Import System [K09476]
* ampG (B21_00388): AmpG muropeptide MFS transporter [K08218]
* nagZ (B21_01111): beta-N-acetylhexosaminidase [K01207; EC 3.2.1.52]
* ampC (B21_03984): beta-lactamase; penicillin resistance [K01467; EC 3.5.2.6]
* oppA (B21_01227): OppA-oligopeptide ABC transporter substrate-binding, subunit of oligopeptide ABC transporter [K15580]
* mppA (B21_01317): periplasmic murein tripeptide binding protein, subunit of murein tripeptide ABC transporter [K15580]
* oppB (B21_01228): oppB, subunit of oligopeptide ABC transporter and murein tripeptide ABC transporter [K15581]
* oppC (B21_01229): oppC, subunit of oligopeptide ABC transporter and murein tripeptide ABC transporter [K15582]
* oppD (B21_01230): oppD, subunit of oligopeptide ABC transporter and murein tripeptide ABC transporter [K15583]
* oppF (B21_01231): oppF, subunit of oligopeptide ABC transporter and murein tripeptide ABC transporter [K10823]
* acrA (B21_00419): AcrA membrane fusion protein, subunit of AcrAB-TolC multidrug efflux transport system and AcrAD-TolC multidrug efflux transport system [K03585]
* acrB (B21_00418): AcrB RND-type permease, subunit of AcrAB-TolC multidrug efflux transport system [K18138]
* yohGH (B21_02027): predicted outer membrane protein [K18139]
* tolC (B21_02857): TolC outer membrane channel, subunit of MacAB-TolC Macrolide Efflux Transport System, AcrAB-TolC multidrug efflux transport system, EmrAB-TolC multidrug efflux transport system, AcrEF-TolC multidrug efflux transport system, EmrKY-TolC putative multidrug efflux transport system, MdtABC-TolC multidrug efflux transport system, EntS-TolC Enterobactin Efflux Transport System, AcrAD-TolC multidrug efflux transport system and MdtEF-Tolc multidrug efflux transport system [K12340]
* mrcA (B21_03200): peptidoglycan synthetase; penicillin-binding protein 1A, subunit of penicillin-binding protein 1A [K05366; EC 2.4.99.28, 3.4.16.4]
* mrdA (B21_00593): cell shape; peptidoglycan synthetase; penicillin-binding protein 2 [K05515; EC 3.4.16.4]
* ftsI (B21_00084): essential cell division protein FtsI; penicillin-binding protein 3 [K03587; EC 3.4.16.4]

Name of this pathway: beta-Lactam resistance - Escherichia coli BL21(DE3)
KEGG pathway ebe01501
Class: Human Diseases > Drug resistance: antimicrobial
